Lipid metabolism > sphingolipid biosynthesis > serine C-palmitoyltransferase complex > catalytic subunit LCB1
Gossypium hirsutum, MapMan bin assignment (PLAZA 5.0)

Identifier: 5.4.1.1
Parent bin: Lipid metabolism > sphingolipid biosynthesis > serine C-palmitoyltransferase complex

Genes assigned to this bin (4):
- Gohir.A10G001900
- Gohir.A10G159000
- Gohir.D10G002000
- Gohir.D10G084100
